Secondary metabolism > terpenoids > carotenoid biosynthesis > carotenes
Eucalyptus grandis, MapMan bin assignment (PLAZA 5.0)

Identifier: 9.1.6.1
Parent bin: Secondary metabolism > terpenoids > carotenoid biosynthesis
Child terms with annotated genes: Secondary metabolism > terpenoids > carotenoid biosynthesis > carotenes > phytoene synthase (PSY) (4); Secondary metabolism > terpenoids > carotenoid biosynthesis > carotenes > phytoene desaturase (PDS) (1); Secondary metabolism > terpenoids > carotenoid biosynthesis > carotenes > zeta-carotene isomerase (Z-ISO) (1); Secondary metabolism > terpenoids > carotenoid biosynthesis > carotenes > zeta-carotene desaturase (ZDS) (2); Secondary metabolism > terpenoids > carotenoid biosynthesis > carotenes > lycopene epsilon cyclase (LCY-e) (1); Secondary metabolism > terpenoids > carotenoid biosynthesis > carotenes > lycopene beta cyclase (LCY-b) (2); Secondary metabolism > terpenoids > carotenoid biosynthesis > carotenes > carotenoid isomerase (CrtISO) (1)

Secondary metabolism > terpenoids > carotenoid biosynthesis > carotenes > phytoene synthase (PSY) (4):
- LOC104449768 (phytoene synthase 2, chloroplastic)
- LOC104435673 (phytoene synthase 2, chloroplastic)
- LOC104442309 (phytoene synthase 2, chloroplastic)
- LOC104449767 (phytoene synthase 2, chloroplastic)

Secondary metabolism > terpenoids > carotenoid biosynthesis > carotenes > phytoene desaturase (PDS) (1):
- LOC104414241 (15-cis-phytoene desaturase, chloroplastic/chromoplastic)

Secondary metabolism > terpenoids > carotenoid biosynthesis > carotenes > zeta-carotene isomerase (Z-ISO) (1):
- LOC104438291 (15-cis-zeta-carotene isomerase, chloroplastic)

Secondary metabolism > terpenoids > carotenoid biosynthesis > carotenes > zeta-carotene desaturase (ZDS) (2):
LOC104430315 Eucgr.L02103

Secondary metabolism > terpenoids > carotenoid biosynthesis > carotenes > lycopene epsilon cyclase (LCY-e) (1):
LOC104438073

Secondary metabolism > terpenoids > carotenoid biosynthesis > carotenes > lycopene beta cyclase (LCY-b) (2):
Eucgr.B03832, LOC104444307

Secondary metabolism > terpenoids > carotenoid biosynthesis > carotenes > carotenoid isomerase (CrtISO) (1):
LOC104446658
